Organism: Klebsiella pneumoniae. Proteins placed by automatic annotation (unreviewed entries).

Sub-pathway: sulfite from sulfate
Step 3 of 3: phosphoadenylyl-sulfate reductase (thioredoxin) (EC 1.8.4.8). Genes: cysH (B5L96_18365, Q0ZB93)
  [thioredoxin]-disulfide + sulfite + adenosine 3',5'-bisphosphate + 2 H(+) = [thioredoxin]-dithiol + 3'-phosphoadenylyl sulfate [RHEA:11724]

Sub-pathway: hydrogen sulfide from sulfite (NADPH route)
Step 1 of 1: assimilatory sulfite reductase (NADPH) (EC 1.8.1.2). Genes: cysJ (B5L96_18375, Q0ZB91), cysI (B5L96_18370, Q0ZB92)
  hydrogen sulfide + 3 NADP(+) + 3 H2O = sulfite + 3 NADPH + 4 H(+) [RHEA:13801]

Pathway: hydrogen sulfide biosynthesis (sulfur metabolism) in Klebsiella pneumoniae.
